One subsystem of KBase model GCF_000012285.1, a genome-scale metabolic model of Sulfolobus acidocaldarius DSM 639: 12 reactions and 11 genes.
The model file names no subsystems; reactions are grouped by the subsystem or pathway that their identifiers have in BiGG, VMH, KEGG or MetaCyc, so a group may be only a fragment of its pathway.

reaction | equation | compartment | EC | gene rule | PMID
N-Ribosylnicotinamide:orthophosphate ribosyltransferase | Phosphate + N-Ribosylnicotinamide ⇌ H+ + Nicotinamide + Ribose 1-phosphate | cytosol | 2.4.2.1 | SACI_RS05950 | -
Nicotinamide amidohydrolase | H2O + Nicotinamide → NH3 + Niacin | cytosol | 3.5.1.19, 3.5.1.4 | SACI_RS02590 | -
Nicotinate D-ribonucleoside:orthophosphate ribosyltransferase | Phosphate + Nicotinate D-ribonucleoside ⇌ H+ + Niacin + Ribose 1-phosphate | cytosol | 2.4.2.1 | SACI_RS05950 | -
Nicotinate D-ribonucleotide:diphosphate phosphoribosyltransferase | PPi + Nicotinate ribonucleotide ⇌ PRPP + Niacin | cytosol | 2.4.2.11 | SACI_RS07020 | -
Nicotinate-nucleotide:pyrophosphate phosphoribosyltransferase (carboxylating) | H+ + PRPP + Quinolinate → CO2 + PPi + Nicotinate ribonucleotide | cytosol | 2.4.2.19 | nadC | -
ATP:nicotinamide-nucleotide adenylyltransferase | ATP + Nicotinate ribonucleotide → PPi + Deamido-NAD | cytosol | 2.7.7.1, 2.7.7.18 | - | -
Deamido-NAD+:L-glutamine amido-ligase (AMP-forming) | H2O + ATP + L-Glutamine + Deamido-NAD → NAD + PPi + AMP + L-Glutamate + 2 H+ | cytosol | 6.3.5.1 | SACI_RS00035 | -
deamido-NAD+:ammonia ligase (AMP-forming) | ATP + NH3 + Deamido-NAD → NAD + PPi + AMP + 2 H+ | cytosol | 6.3.1.5, 6.3.5.1 | SACI_RS00040 | -
ATP:nicotinamide-nucleotide adenylyltransferase | ATP + Nicotinamide ribonucleotide ⇌ NAD + PPi | cytosol | 2.7.7.1, 2.7.7.18 | SACI_RS03430 and SACI_RS01465 | -
ATP:NAD+ 2'-phosphotransferase | ATP + NAD ⇌ NADP + ADP + H+ | cytosol | 2.7.1.23 | SACI_RS00125 | -
L-aspartate:oxygen oxidoreductase | O2 + L-Aspartate → H2O2 + H+ + Iminoaspartate | cytosol | 1.4.3.16 | SACI_RS02620 | -
glycerone phosphate:iminosuccinate alkyltransferase (cyclizing) | Glycerone-phosphate + Iminoaspartate → 2 H2O + Phosphate + Quinolinate | cytosol | 2.5.1.72 | nadA | -

Subsystem: Nicotinate and nicotinamide metabolism